Organism: Populus trichocarpa
Source: MapMan bin assignment (PLAZA 5.0)

Genes assigned to this bin (2):
- LOC7496774 (homeobox-DDT domain protein RLT1)
- LOC7475016 (uncharacterized LOC7475016)

MapMan bin: RNA biosynthesis > transcriptional regulation > Homeobox  transcription factor superfamily > transcription factor (HOX)
Identifier: 15.5.3.7
Parent bin: RNA biosynthesis > transcriptional regulation > Homeobox  transcription factor superfamily
